Organism: Desulfotalea psychrophila LSv54, genome GCF_000025945.1 (Thermodesulfobacteriota); 6 of 6 orthologous groups of one pathway present.

- GdhA, Glutamate dehydrogenase (COG0334; EC 1.4.1.2;EC 1.4.1.4): DP_RS06045 (WP_173362830.1, 377 aa), DP_RS14395 (WP_011190081.1, 449 aa)
- GlnA, Glutamine synthetase (COG0174; EC 6.3.1.2): DP_RS04680 (WP_011188173.1, 442 aa)
- GltB1, Glutamate synthase domain 1 (COG0067; EC 1.4.1.13): DP_RS13310 (WP_011189863.1, 380 aa)
- GltB2, Glutamate synthase domain 2 (COG0069; EC 1.4.1.13): DP_RS02520 (WP_011187750.1, 432 aa), DP_RS02530 (WP_049784987.1, 442 aa), DP_RS11425 (WP_041277926.1, 509 aa), DP_RS13315 (WP_011189864.1, 546 aa)
- GltB3, Glutamate synthase domain 3 (COG0070; EC 1.4.1.13): DP_RS13320 (WP_011189865.1, 775 aa)
- GltD, NADPH-dependent glutamate synthase small chain (COG0493; EC 1.4.1.13): DP_RS01340 (WP_011187514.1, 748 aa), DP_RS03145 (WP_011187877.1, 741 aa), DP_RS04500 (WP_011188136.1, 587 aa), DP_RS13320 (WP_011189865.1, 775 aa)

Pathway or system: Glutamine biosynthesis.
